Organism: Actinidia chinensis
Source: MapMan bin assignment (PLAZA 5.0)

Genes assigned to this bin (3):
- Actinidia21008
- Actinidia12745
- Actinidia21415

MapMan bin: RNA biosynthesis > RNA polymerase II-dependent transcription > transcription co-activation > SAGA complex > SPT recruitment module > component SPT3/TAF13
Identifier: 15.3.4.3.3.5
Parent bin: RNA biosynthesis > RNA polymerase II-dependent transcription > transcription co-activation > SAGA complex > SPT recruitment module
